Fructose and mannose metabolism - Rugamonas sp. DEMB1
KEGG pathway rug00051
Organism: Rugamonas sp. DEMB1 (Prokaryotes > Bacteria > Betaproteobacteria > Rugamonas)
Derived from the reference map by orthology, which does not show that the pathway is active here.
Class: Metabolism > Carbohydrate metabolism

## GDP-6-deoxy-Tal biosynthesis, GDP-Man => GDP-6-deoxy-Tal (module M01019, complete in this genome)
(1) GDP-mannose => GDP-4-dehydro-6-deoxy-D-mannose. GDP-mannose <=> GDP-4-dehydro-6-deoxy-D-mannose + H2O (R00888, EC 4.2.1.47). Catalysed by GDPmannose 4,6-dehydratase: gmd (QC826_01765).
(2) GDP-4-dehydro-6-deoxy-D-mannose => GDP-6-deoxy-D-talose. GDP-6-deoxy-D-talose + NAD+ <=> GDP-4-dehydro-6-deoxy-D-mannose + NADH + H+ (R03396, EC 1.1.1.135). Catalysed by GDP-6-deoxy-D-talose 4-dehydrogenase: QC826_01770. Alternatively: GDP-6-deoxy-D-talose + NADP+ <=> GDP-4-dehydro-6-deoxy-D-mannose + NADPH + H+ (R03398, EC 1.1.1.135). Catalysed by GDP-6-deoxy-D-talose 4-dehydrogenase: QC826_01770.

## GDP-Man biosynthesis, Man => GDP-Man (module M01015, partly present)
(1) D-Mannose => D-Mannose 6-phosphate. Reaction R01326. No gene is listed for this step.
(2) D-Mannose 6-phosphate <=> D-Mannose 1-phosphate (R01818, EC 5.4.2.8). Catalysed by phosphomannomutase / phosphoglucomutase: QC826_02935.
(3) D-Mannose 1-phosphate => GDP-mannose. GTP + D-Mannose 1-phosphate <=> Diphosphate + GDP-mannose (R00885, EC 2.7.7.13). Catalysed by mannose-1-phosphate guanylyltransferase: QC826_21330.

## Further reactions
D-Fructose => D-Fructose 6-phosphate. ATP + D-Fructose <=> ADP + D-Fructose 6-phosphate (R00760, EC 2.7.1.4). Catalysed by fructokinase: QC826_00495, QC826_03840.
D-Fructose 6-phosphate => D-Fructose 1,6-bisphosphate. ATP + D-Fructose 6-phosphate <=> ADP + D-Fructose 1,6-bisphosphate (R00756, EC 2.7.1.11). Catalysed by ATP-dependent phosphofructokinase / diphosphate-dependent phosphofructokinase: QC826_01470.
D-Fructose 1,6-bisphosphate => D-Fructose 6-phosphate. D-Fructose 1,6-bisphosphate + H2O <=> D-Fructose 6-phosphate + Orthophosphate (R00762, EC 3.1.3.11). Catalysed by fructose-1,6-bisphosphatase I: QC826_03970.
D-Fructose 6-phosphate <=> D-Fructose 1,6-bisphosphate. Diphosphate + D-Fructose 6-phosphate <=> Orthophosphate + D-Fructose 1,6-bisphosphate (R00764, EC 2.7.1.90). Catalysed by ATP-dependent phosphofructokinase / diphosphate-dependent phosphofructokinase: QC826_01470.
D-Fructose 1,6-bisphosphate <=> D-Glyceraldehyde 3-phosphate. D-Fructose 1,6-bisphosphate <=> Glycerone phosphate + D-Glyceraldehyde 3-phosphate (R01068, EC 4.1.2.13). Catalysed by fructose-bisphosphate aldolase, class II: fba (QC826_01605).
D-Glyceraldehyde 3-phosphate <=> Glycerone phosphate (R01015, EC 5.3.1.1). Catalysed by triosephosphate isomerase (TIM): tpiA (QC826_08090).
D-Fructose 1-phosphate <=> Glycerone phosphate + D-Glyceraldehyde (R02568, EC 4.1.2.13). Catalysed by fructose-bisphosphate aldolase, class II: fba.
D-Mannose => D-Mannose 6-phosphate. Protein N(pi)-phospho-L-histidine + D-Mannose <=> Protein histidine + D-Mannose 6-phosphate (R02630, EC 2.7.1.191). Catalysed by mannose PTS system EIIA component: QC826_25185.
Fructan => D-Fructose. Fructan(n+1) + H2O <=> D-Fructose + Fructan(n) (R00879, EC 3.2.1.80). Catalysed by fructan beta-fructosidase: QC826_11045.
2,4-Diketo-3-deoxy-L-fuconate => (S)-Lactate. 2,4-Diketo-3-deoxy-L-fuconate + H2O <=> (S)-Lactate + Pyruvate (R10691, EC 3.7.1.26). Catalysed by 2,4-didehydro-3-deoxy-L-rhamnonate hydrolase: QC826_02075.
L-Sorbose => D-Sorbitol. D-Sorbitol + FAD <=> FADH2 + L-Sorbose (R02925, EC 1.1.99.21). Catalysed by D-sorbitol/glycerol dehydrogenase (acceptor) large subunit: QC826_00045.
Mannitol <=> D-Fructose. Mannitol + NAD+ <=> D-Fructose + NADH + H+ (R00868, EC 1.1.1.67). Catalysed by mannitol 2-dehydrogenase: QC826_00030.

## Modules complete in this genome
GDP-6-deoxy-Tal biosynthesis, GDP-Man => GDP-6-deoxy-Tal (M01019)
